Glycolysis in Hyunsoonleella jejuensis

Class: Carbohydrate degradation. Proteins placed by automatic annotation (unreviewed entries).

Sub-pathway: D-glyceraldehyde 3-phosphate and glycerone phosphate from D-glucose
Step 2 of 4: glucose-6-phosphate isomerase (EC 5.3.1.9). Genes: pgi (SAMN05421824_0645, A0A1H9BNI1)
  alpha-D-glucose 6-phosphate = beta-D-fructose 6-phosphate [RHEA:11816]
Step 3 of 4: 6-phosphofructokinase (EC 2.7.1.11). Genes: pfkA (SAMN05421824_1392, A0A1H9F8N1)
  beta-D-fructose 6-phosphate + ATP = beta-D-fructose 1,6-bisphosphate + ADP + H(+) [RHEA:16109]
Step 4 of 4: fructose-bisphosphate aldolase (EC 4.1.2.13). Genes: SAMN05421824_1051 (A0A1H9CZA1)
  beta-D-fructose 1,6-bisphosphate = D-glyceraldehyde 3-phosphate + dihydroxyacetone phosphate [RHEA:14729]

Sub-pathway: D-glyceraldehyde 3-phosphate from glycerone phosphate
Step 1 of 1: triose-phosphate isomerase (EC 5.3.1.1). Genes: tpiA (SAMN05421824_2571, A0A1H9JL42)
  D-glyceraldehyde 3-phosphate = dihydroxyacetone phosphate [RHEA:18585]

Sub-pathway: pyruvate from D-glyceraldehyde 3-phosphate
Step 2 of 5: phosphoglycerate kinase (EC 2.7.2.3). Genes: pgk (SAMN05421824_0425, A0A1H9B2W1)
  (2R)-3-phosphoglycerate + ATP = (2R)-3-phospho-glyceroyl phosphate + ADP [RHEA:14801]
Step 3 of 5: phosphoglycerate mutase (2,3-diphosphoglycerate-dependent) (EC 5.4.2.11); phosphoglycerate mutase (2,3-diphosphoglycerate-independent) (EC 5.4.2.12). Genes: gpmI (SAMN05421824_1091, A0A1H9D1T3)
  (2R)-2-phosphoglycerate = (2R)-3-phosphoglycerate [RHEA:15901]
Step 4 of 5: phosphopyruvate hydratase (EC 4.2.1.11). Genes: eno (SAMN05421824_2167, A0A1H9IFT9)
  (2R)-2-phosphoglycerate = phosphoenolpyruvate + H2O [RHEA:10164]
Step 5 of 5: pyruvate kinase (EC 2.7.1.40). Genes: SAMN05421824_0570 (A0A1H9BFT8), SAMN05421824_2475 (A0A1H9JD75)
  pyruvate + ATP = phosphoenolpyruvate + ADP + H(+) [RHEA:18157]
